Organism: Abyssibius alkaniclasticus 960558, genome GCF_020447305.1 (Alphaproteobacteria); 8 of 12 orthologous groups of one pathway present.

- MoaA, GTP 3',8-cyclase MoaA (COG2896; EC 4.1.99.22): LGT41_RS14555 (WP_274127640.1, 339 aa)
- MoaC, Molybdenum cofactor biosynthesis enzyme MoaC (COG0315; EC 4.6.1.17): LGT41_RS12990 (WP_274127321.1, 158 aa)
- MoaE, Molybdopterin synthase catalytic subunit MoaE (COG0314; EC 2.8.1.12): LGT41_RS02380 (WP_274128427.1, 146 aa)
- MoaD, Molybdopterin synthase sulfur carrier subunit MoaD (COG1977; EC 2.8.1.12): LGT41_RS02385 (WP_274128428.1, 81 aa)
- MobA, Molybdopterin-guanine dinucleotide biosynthesis protein A (COG0746; EC 2.7.7.77): LGT41_RS00790 (WP_274128094.1, 199 aa)
- MobB, Molybdopterin-guanine dinucleotide biosynthesis adapter protein (COG1763): LGT41_RS00785 (WP_274128093.1, 166 aa)
- MoeA, Molybdopterin Mo-transferase (COG0303; EC 2.10.1.1): LGT41_RS00780 (WP_274128092.1, 425 aa), LGT41_RS12995 (WP_274127322.1, 393 aa)
- MoaB, Molybdopterin adenylyltransferase MoaB/MogA (COG0521; EC 2.7.7.75): LGT41_RS05920 (WP_274129190.1, 176 aa)
Not found in this genome: ModA (COG0725), ModB (COG4149), ModC (COG4148), ThiF (COG0476)

Pathway or system: Molybdopterin biosynthesis.
